Phytohormone action > ethylene > perception and signal transduction > signal transducer (EIN2)
Erigeron canadensis, MapMan bin assignment (PLAZA 5.0)

Identifier: 11.5.2.6
Parent bin: Phytohormone action > ethylene > perception and signal transduction

Genes assigned to this bin (2):
- ECA248G2435
- ECA238G4675
